Organism: Rattus norvegicus (translated from human by orthology)
Evidence: text mining, prediction, high-throughput screens or automatic expansion of pathway diagrams; not curated as such by hand

Text-mined or predicted regulation:
- Tp53 (Cellular tumor antigen p53) induces transcription of [this gene product] [ExTRI; PMID 15090446, 15731768]
- E2f3 induces transcription of [this gene product] [ExTRI, TFactS, DoRothEA confidence D; PMID 15731768]
- Transcription factors without a cited paper, each regulates transcription of [this gene product]: A0A8I5ZMQ8, A6IHU9, Egr1, Esr1, Ets1, Fos, Foxa1, Gata2, Hnf4a, Mitf, Tfap2c [PAZAR, DoRothEA confidence D]; A6HL66 [ReMap, DoRothEA confidence D]; A6J8V5, Bcl11a, E2f6, Ebf1, Ep300, Mef2a, Mef2c, Pax5, Sp1, Spi1, Tbp, Tcf12, Zeb1 [ENCODE-distal]

Target: Ppp1r13b
Identifier: A0A8I6A8S6